AGORA2 Flavobacterium cheniae CGMCC 16844: CoA synthesis
Organism: Flavobacterium cheniae CGMCC 16844
11 reactions and 8 genes.

reaction | equation | compartment | EC | gene rule | PMID
MOHMT: 3-methyl-2-oxobutanoate hydroxymethyltransferase | 3-methyl-2-oxobutanoate + H2O + 5,10-Methylenetetrahydrofolate => 2-Dehydropantoate + 5,6,7,8-Tetrahydrofolate | cytosol | 2.1.2.11 | Flavobacterium_cheniae_CGMCC_16844__.RAST.CDS.312 | -
DPRr: 2 dehydropantoate 2 reductase | 2-Dehydropantoate + H+ + NADPH <=> NADP+ + (R)-Pantoate | cytosol | 1.1.1.169 | Flavobacterium_cheniae_CGMCC_16844__.RAST.CDS.2517 | -
PANTS: pantothenate synthase | beta-alanine + ATP + (R)-Pantoate => AMP + H+ + (R)-Pantothenate + Diphosphate | cytosol | 6.3.2.1 | Flavobacterium_cheniae_CGMCC_16844__.RAST.CDS.1009 | -
PNTK: Pantothenate Kinase | ATP + (R)-Pantothenate => D-4-Phosphopantothenate + ADP + H+ | cytosol | 2.7.1.33 | Flavobacterium_cheniae_CGMCC_16844__.RAST.CDS.1738 | -
PPNCL3: Phosphopantothenate-Cysteine Ligase | D-4-Phosphopantothenate + ATP + L-cysteine => N-((R)-4-Phosphopantothenoyl)-L-cysteine + AMP + H+ + Diphosphate | cytosol | 6.3.2.-, 6.3.2.5 | Flavobacterium_cheniae_CGMCC_16844__.RAST.CDS.1269 | -
PPCDC: Phosphopantothenoylcysteine Decarboxylase | N-((R)-4-Phosphopantothenoyl)-L-cysteine + H+ => CO2 + Pantetheine 4-phosphate | cytosol | 4.1.1.36 | Flavobacterium_cheniae_CGMCC_16844__.RAST.CDS.1269 and Flavobacterium_cheniae_CGMCC_16844__.RAST.CDS.1269 | -
PTPAT: Phosphopantetheine Adenylyltransferase (Ec 2.7.7.3) | ATP + H+ + Pantetheine 4-phosphate => Dephospho-CoA + Diphosphate | cytosol | - | Flavobacterium_cheniae_CGMCC_16844__.RAST.CDS.2166 | -
DPCOAK: Dephospho Coenzyme A Kinase | ATP + Dephospho-CoA => ADP + CoA + H+ | cytosol | 2.7.1.24 | Flavobacterium_cheniae_CGMCC_16844__.RAST.CDS.1263 | -
r0671: (R)-4-Phosphopantothenate:L-Cysteine Ligase Ec:6.3.2.5 | D-4-Phosphopantothenate + CTP + L-cysteine => N-((R)-4-Phosphopantothenoyl)-L-cysteine + CMP + H+ + Diphosphate | cytosol | 6.3.2.5 | Flavobacterium_cheniae_CGMCC_16844__.RAST.CDS.1269 | -
ACPS1: acyl-carrier protein synthase | apoprotein + CoA => acyl carrier protein + H+ + adenosine 3,5-bismonophosphate(4-) | cytosol | 2.7.8.7 | - | -
ACPpds: [acyl-carrier-protein] phosphodiesterase | acyl carrier protein + H2O => apoprotein + H+ + Pantetheine 4-phosphate | cytosol | 3.1.4.14 | Flavobacterium_cheniae_CGMCC_16844__.RAST.CDS.396 | -

Genes: Flavobacterium_cheniae_CGMCC_16844__.RAST.CDS.396, Flavobacterium_cheniae_CGMCC_16844__.RAST.CDS.1263, Flavobacterium_cheniae_CGMCC_16844__.RAST.CDS.2517, Flavobacterium_cheniae_CGMCC_16844__.RAST.CDS.312, Flavobacterium_cheniae_CGMCC_16844__.RAST.CDS.1009, Flavobacterium_cheniae_CGMCC_16844__.RAST.CDS.1738, Flavobacterium_cheniae_CGMCC_16844__.RAST.CDS.1269, Flavobacterium_cheniae_CGMCC_16844__.RAST.CDS.2166